Coenzyme F0 biosynthesis in Ferroglobus placidus DSM 10642

Class: Cofactor biosynthesis. Proteins placed by automatic annotation (unreviewed entries).

Member: 5-amino-6-(D-ribitylamino)uracil--L-tyrosine 4-hydroxyphenyl transferase (EC 2.5.1.147). Genes: cofH (Ferp_0003, D3S0I1)
  5-amino-6-(D-ribitylamino)uracil + L-tyrosine + S-adenosyl-L-methionine = 5-amino-5-(4-hydroxybenzyl)-6-(D-ribitylimino)-5,6-dihydrouracil + 2-iminoacetate + 5'-deoxyadenosine + L-methionine + H(+) [RHEA:55200]
Member: 7,8-didemethyl-8-hydroxy-5-deazariboflavin synthase (EC 4.3.1.32). Genes: cofG (Ferp_0002, D3S0I0)
  5-amino-5-(4-hydroxybenzyl)-6-(D-ribitylimino)-5,6-dihydrouracil + S-adenosyl-L-methionine = 7,8-didemethyl-8-hydroxy-5-deazariboflavin + 5'-deoxyadenosine + L-methionine + NH4(+) + H(+) [RHEA:55204]
